Organism: Solanum tuberosum
Source: MapMan bin assignment (PLAZA 5.0)

Genes assigned to this bin (1):
- LOC102585546 (uncharacterized LOC102585546)

MapMan bin: DNA damage response > DNA damage sensing and signalling > DNA damage checkpoint activation > 9-1-1 DNA damage sensor complex > component HUS1
Identifier: 14.1.3.2.3
Parent bin: DNA damage response > DNA damage sensing and signalling > DNA damage checkpoint activation > 9-1-1 DNA damage sensor complex
